Tryptophan metabolism - Actinosynnema pretiosum
KEGG pathway apre00380
Organism: Actinosynnema pretiosum (Prokaryotes > Bacteria > Actinomycetota > Actinosynnema)
The steps and any description are KEGG's general ones. This genome's genes are matched to them by orthology.
Class: Metabolism > Amino acid metabolism

Reactions:
L-Tryptophan => L-Formylkynurenine. L-Tryptophan + Oxygen <=> L-Formylkynurenine (R00678, EC 1.13.11.11). Catalysed by tryptophan 2,3-dioxygenase: CNX65_01260.
3-Hydroxy-L-kynurenine => 3-Hydroxyanthranilate. 3-Hydroxy-L-kynurenine + H2O <=> 3-Hydroxyanthranilate + L-Alanine (R02668, EC 3.7.1.3). Catalysed by kynureninase: kynU (CNX65_01255).
5-Hydroxy-L-tryptophan => Serotonin. 5-Hydroxy-L-tryptophan <=> Serotonin + CO2 (R02701, EC 4.1.1.28). Catalysed by aromatic-L-amino-acid/L-tryptophan decarboxylase: CNX65_27860.
L-Tryptophan => Tryptamine. L-Tryptophan <=> Tryptamine + CO2 (R00685, EC 4.1.1.105, 4.1.1.28). Catalysed by aromatic-L-amino-acid/L-tryptophan decarboxylase: CNX65_27860.
3-Hydroxyanthranilate => Cinnavalininate. 2 3-Hydroxyanthranilate + 4 Oxygen <=> Cinnavalininate + 2 Superoxide + 2 Hydrogen peroxide + 2 H+ (R02670, EC 1.11.1.21, 1.11.1.6). Catalysed by catalase: CNX65_01040, CNX65_12775, CNX65_22120; catalase-peroxidase: katG (CNX65_21000).
(Indol-3-yl)acetamide => Indole-3-acetate. (Indol-3-yl)acetamide + H2O <=> Indole-3-acetate + Ammonia (R03096, EC 3.5.1.4). Catalysed by amidase: CNX65_17400.
L-Formylkynurenine => Formylanthranilate. L-Formylkynurenine + H2O <=> Formylanthranilate + L-Alanine (R03936, EC 3.7.1.3). Catalysed by kynureninase: kynU.
L-Kynurenine => Anthranilate. L-Kynurenine + H2O <=> Anthranilate + L-Alanine (R00987, EC 3.7.1.3). Catalysed by kynureninase: kynU.
2-Oxoadipate => Glutaryl-CoA. 2-Oxoadipate + CoA + NAD+ <=> Glutaryl-CoA + CO2 + NADH + H+ (R01933, EC 1.2.1.-). Catalysed by dihydrolipoyl dehydrogenase: lpdA (CNX65_06690), lpdA (CNX65_30265).
Crotonoyl-CoA => (S)-3-Hydroxybutanoyl-CoA. (S)-3-Hydroxybutanoyl-CoA <=> Crotonoyl-CoA + H2O (R03026, EC 4.2.1.17). Catalysed by enoyl-CoA hydratase: CNX65_29855, CNX65_32840; 3-hydroxyacyl-CoA dehydrogenase / enoyl-CoA hydratase / 3-hydroxybutyryl-CoA epimerase: CNX65_21880, CNX65_27770.
(S)-3-Hydroxybutanoyl-CoA => Acetoacetyl-CoA. (S)-3-Hydroxybutanoyl-CoA + NAD+ <=> Acetoacetyl-CoA + NADH + H+ (R01975, EC 1.1.1.35). Catalysed by 3-hydroxyacyl-CoA dehydrogenase / enoyl-CoA hydratase / 3-hydroxybutyryl-CoA epimerase: CNX65_21880, CNX65_27770.
Acetoacetyl-CoA => Acetyl-CoA. 2 Acetyl-CoA <=> CoA + Acetoacetyl-CoA (R00238, EC 2.3.1.9). Catalysed by acetyl-CoA C-acetyltransferase: CNX65_03490, CNX65_21875, CNX65_27765, CNX65_30035, CNX65_34465.
5-Hydroxykynurenine => 5-Hydroxykynurenamine. 5-Hydroxykynurenamine + CO2 <=> 5-Hydroxykynurenine (R04909, EC 4.1.1.28). Catalysed by aromatic-L-amino-acid/L-tryptophan decarboxylase: CNX65_27860.
Melatonin => 6-Hydroxymelatonin. Melatonin + [Reduced NADPH---hemoprotein reductase] + Oxygen <=> 6-Hydroxymelatonin + [Oxidized NADPH---hemoprotein reductase] + H2O (R03629, EC 1.14.14.1). Catalysed by cytochrome P450 / NADPH-cytochrome P450 reductase: CNX65_16330.

Compounds on the reference map, across all species:
Acetyl-CoA; L-Tryptophan; Anthranilate; 2-Oxoadipate; L-Kynurenine; Indolepyruvate; Acetoacetyl-CoA; Tryptamine; Indole; Glutaryl-CoA; 3-Hydroxyanthranilate; Indole-3-acetaldehyde; 5-Hydroxy-L-tryptophan; Serotonin; Crotonoyl-CoA; Indole-3-acetate; Indole-3-ethanol; N-Acetylserotonin; 7,8-Dihydroxykynurenate; (S)-3-Hydroxybutanoyl-CoA; 7,8-Dihydro-7,8-dihydroxykynurenate; 4-(2-Aminophenyl)-2,4-dioxobutanoate; Melatonin; 4-Hydroxy-2-quinolinecarboxylic acid; 2-Aminophenol; 2-Aminophenoxazin-3-one; N-Acetylisatin; 2-Aminomuconate; N-Acetylindoxyl; Xanthurenic acid; (Indol-3-yl)acetamide; L-Formylkynurenine; 2,3-Dihydroxyindole; Indole-3-acetaldehyde oxime; 3-Indoleacetonitrile; 3-Hydroxy-L-kynurenine; (Indol-3-yl)glycolaldehyde; gamma-Oxalocrotonate; 2-Formylaminobenzaldehyde; Quinolinate; 2-Aminomuconate semialdehyde; 2-Amino-3-carboxymuconate semialdehyde; 5-Hydroxyindoleacetaldehyde; 5-Hydroxyindoleacetate; 3-Hydroxykynurenamine; 4,8-Dihydroxyquinoline; 5-Hydroxykynurenamine; 4,6-Dihydroxyquinoline; Cinnavalininate; 5-(3'-Carboxy-3'-oxopropenyl)-4,6-dihydroxypicolinate; Formyl-N-acetyl-5-methoxykynurenamine; 6-Hydroxymelatonin; 3-Methylindolepyruvate; 4-(2-Amino-3-hydroxyphenyl)-2,4-dioxobutanoate; 5-Hydroxyindolepyruvate; Formyl-5-hydroxykynurenamine; 5-Hydroxy-N-formylkynurenine; 5-Hydroxykynurenine; 4-(2-Amino-5-hydroxyphenyl)-2,4-dioxobutanoate; Formylanthranilate; 5-(2'-Formylethyl)-4,6-dihydroxypicolinate; 5-(2'-Carboxyethyl)-4,6-dihydroxypicolinate; 5-(3'-Carboxy-3'-oxopropyl)-4,6-dihydroxypicolinate; Indoxyl; 5-Methoxytryptamine; 5-Methoxyindoleacetate; 6-Hydroxykynurenate; 8-Methoxykynurenate; 3-Methoxyanthranilate; 5-Hydroxyindoleacetylglycine; 3-Methyldioxyindole; 2-Formaminobenzoylacetate; Glucobrassicin; N-Methylserotonin; N-Methyltryptamine; Skatole; Picolinic acid; Indolylmethylthiohydroximate; Indolylmethyl-desulfoglucosinolate; S-(Indolylmethylthiohydroximoyl)-L-cysteine; N-Hydroxyl-tryptamine; (R)-(Indol-3-yl)lactate; 2-Oxoindole-3-acetate; Didemethylasterriquinone D

Related pathways:
Glycolysis / Gluconeogenesis; Benzoate degradation; Phenylalanine, tyrosine and tryptophan biosynthesis; Aminobenzoate degradation; Nicotinate and nicotinamide metabolism
